Protein lipoylation via endogenous pathway in Saccharopolyspora hirsuta

Class: Protein modification. Proteins placed by automatic annotation (unreviewed entries).

Sub-pathway: protein N(6)-(lipoyl)lysine from octanoyl-[acyl-carrier-protein]
Step 1 of 2: lipoyl(octanoyl) transferase (EC 2.3.1.181). Genes: lipB (F1721_29955, A0A5M7BI76)
  octanoyl-[ACP] + L-lysyl-[protein] = N(6)-octanoyl-L-lysyl-[protein] + holo-[ACP] + H(+) [RHEA:17665]
Step 2 of 2: lipoyl synthase (EC 2.8.1.8). Genes: lipA (F1721_29900, A0A5M7BG91)
  [[Fe-S] cluster scaffold protein carrying a second [4Fe-4S](2+) cluster] + N(6)-octanoyl-L-lysyl-[protein] + 2 oxidized [2Fe-2S]-[ferredoxin] + 2 S-adenosyl-L-methionine + 4 H(+) = [[Fe-S] cluster scaffold protein] + N(6)-[(R)-dihydrolipoyl]-L-lysyl-[protein] + 4 Fe(3+) + 2 hydrogen sulfide + 2 5'-deoxyadenosine + 2 L-methionine + 2 reduced [2Fe-2S]-[ferredoxin] [RHEA:16585]
